Pyruvate metabolism in Algoriphagus vanfongensis DSM 17529
Subsystem of EMBL GEMs Algoriphagus vanfongensis DSM 17529, a genome-scale metabolic model of Algoriphagus vanfongensis DSM 17529. It holds 5 reactions and 3 genes.
The model file names no subsystems; reactions are grouped by the subsystem or pathway that their identifiers have in BiGG, VMH, KEGG or MetaCyc, so a group may be only a fragment of its pathway.

1. Acetate kinase (ACKr), EC 2.7.2.15
   Acetate + ATP ⇌ Acetyl phosphate + ADP  (cytosol)

2. Acetyl-CoA synthetase (ACS), EC 6.2.1.1
   Acetate + ATP + CoA → Acetyl-CoA + AMP + Diphosphate  (cytosol)
   Genes: WP_026956125.1

3. Aldose reductase (acetol) (ALR3)
   Acetol + H+ + NADPH → (S)-Propane-1,2-diol + NADP+  (cytosol)

4. D-lactate dehydrogenase (LDH_D), EC 1.1.1.28
   D-Lactate + NAD+ ⇌ H+ + NADH + Pyruvate  (cytosol)
   Genes: WP_026954864.1

5. Pyruvate Oxidase (2) (POX2)
   H+ + H2O + 1.5 O2 + Phosphate + Pyruvate → Acetyl phosphate + CO2 + 2 Hydrogen peroxide  (cytosol)
   Genes: WP_051315830.1

Genes: WP_026956125.1, WP_026954864.1, WP_051315830.1